DUMP biosynthesis in Candidatus Pantoea edessiphila

Class: Pyrimidine metabolism. Proteins placed by automatic annotation (unreviewed entries).

Sub-pathway: dUMP from dCTP (dUTP route)
Step 1 of 2: dCTP deaminase (EC 3.5.4.13). Genes: dcd (CRV10_00560, A0A2P5SWL9)
  dCTP + H2O + H(+) = dUTP + NH4(+) [RHEA:22680]
Step 2 of 2: dUTP diphosphatase (EC 3.6.1.23). Genes: dut (CRV10_03340, A0A2P5SVM5)
  dUTP + H2O = dUMP + diphosphate + H(+) [RHEA:10248]
